2692236.3 (emmamglass/ProbioticsAndWomensHealth): Limonene and pinene degradation
Organism: Thalassovita mangrovi
11 reactions and 17 genes.
The model file names no subsystems; reactions are grouped by the subsystem or pathway that their identifiers have in BiGG, VMH, KEGG or MetaCyc, so a group may be only a fragment of its pathway.
Gene identifiers with a prefix, such as tpro:Ga0080559_TMP2462, appear to be sequence matches in KEGG and can belong to other species.

- (4S,7R)-4-Isopropenyl-7-methyl-2-oxo-oxepanone + H2O → (3S)-6-Hydroxy-3-isopropenyl-heptanoate + H+ in the cytosol. 4-isopropenyl-7-methyloxepan-2-one lactonohydrolase (EC 3.1.1.83), encoded by tpro:Ga0080559_TMP2462 or lmoi:VV02_08280 or lmoi:VV02_16325 or metm:MSMTP_1327.
- cis-2-Methyl-5-isopropylhexa-2,5-dienoyl-CoA + H2O ⇌ 3-Hydroxy-2,6-dimethyl-5-methylene-heptanoyl-CoA in the cytosol. cis-2-Methyl-5-isopropylhexa-2,5-dienoyl-CoA hydro-lyase (EC 4.2.1.17), encoded by paby:Ga0080574_TMP179 or thas:C6Y53_15905 or tgl:HFZ77_06650 or laqu:R2C4_14105 or rsu:NHU_02175 or tgl:HFZ77_17045.
- trans-2-Methyl-5-isopropylhexa-2,5-dienoyl-CoA + H2O ⇌ 3-Hydroxy-2,6-dimethyl-5-methylene-heptanoyl-CoA in the cytosol. trans-2-Methyl-5-isopropylhexa-2,5-dienoyl-CoA hydro-lyase (EC 4.2.1.17), encoded by paby:Ga0080574_TMP179 or thas:C6Y53_15905 or tgl:HFZ77_06650 or laqu:R2C4_14105 or rsu:NHU_02175 or tgl:HFZ77_17045.
- (+)-Limonene + NADPH + O2 + H+ → Limonene oxide + H2O + NADP in the cytosol. limonene,NADPH:oxygen oxidoreductase (EC 1.14.13.107), encoded by mdu:MDUV_25640.
- Limonene + NADH + O2 + H+ → (4S)-Limonene-1,2-epoxide + H2O + NAD in the cytosol. (S)-limonene,NADH:oxygen oxidoreductase (EC 1.14.13.107), encoded by mdu:MDUV_25640.
- NADH + O2 + H+ + (+)-Limonene → H2O + NAD + Limonene oxide in the cytosol. Limonene 1,2-Monooxygenase (EC 1.14.13.107), encoded by mdu:MDUV_25640.
- NADPH + O2 + H+ + Limonene → H2O + NADP + (4S)-Limonene-1,2-epoxide in the cytosol. (S)-limonene,NADPH:oxygen oxidoreductase (EC 1.14.13.107), encoded by mdu:MDUV_25640.
- (1R,2R,4S)-1-methyl-4-(prop-1-en-2-yl)cyclohexane-1,2-diol → H2O + (4S)-Limonene-1,2-epoxide in the cytosol. limonene-1,2-epoxide hydrolase (EC 3.3.2.8), encoded by ntd:EGO55_04880.
- Limonene-1,2-diol → Limonene oxide + H2O in the cytosol. limonene-1,2-epoxide hydrolase (EC 3.3.2.8), encoded by ntd:EGO55_04880.
- Perillyl alcohol + NAD ⇌ Perillaldehyde + NADH + H+ in the cytosol. Perillyl-alcohol:NAD+ oxidoreductase (EC 1.1.1.144), encoded by ag:AAC25032.
- Perillaldehyde + H2O + NAD ⇌ Perillic acid + NADH + 2 H+ in the cytosol. Aldehyde:NAD+ oxidoreductase (EC 1.2.1.3), encoded by rhp:LPB142_07230 or tgl:HFZ77_10515 or rfr:Rfer_1025 or tgl:HFZ77_10370.

Genes: tpro:Ga0080559_TMP2462, lmoi:VV02_08280, lmoi:VV02_16325, metm:MSMTP_1327, rhp:LPB142_07230, tgl:HFZ77_10515, rfr:Rfer_1025, tgl:HFZ77_10370, paby:Ga0080574_TMP179, thas:C6Y53_15905, tgl:HFZ77_06650, laqu:R2C4_14105, rsu:NHU_02175, tgl:HFZ77_17045, mdu:MDUV_25640, ntd:EGO55_04880, ag:AAC25032